MapMan bin: Solute transport > carrier-mediated transport > IT superfamily > phosphate transporter (PHO)
Species: Sorghum bicolor
Database: MapMan bin assignment (PLAZA 5.0)
Identifier: 24.2.7.4
Parent bin: Solute transport > carrier-mediated transport > IT superfamily

Genes assigned to this bin (3):
- LOC8072930 (phosphate transporter PHO1-3)
- LOC8070461 (phosphate transporter PHO1-1)
- LOC8056420 (phosphate transporter PHO1-2)
